Steroid degradation - Alkalihalobacillus sp. LMS39
KEGG pathway alkl00984
Organism: Alkalihalobacillus sp. LMS39 (Prokaryotes > Bacteria > Bacilli > Alkalihalobacillus)
Genes are placed on KEGG's reference pathway by orthology. The organism may not use every step.
Class: Metabolism > Xenobiotics biodegradation and metabolism

Reactions
- 3-[(3aS,4S,5R,7aS)-5-Hydroxy-7a-methyl-1-oxooctahydro-1H-inden-4-yl]-3-oxopropanoyl-CoA => Acetyl-CoA + (3aS,4S,5R,7aS)-5-Hydroxy-7a-methyl-1-oxooctahydro-1H-indene-4-carboxyl-CoA. 3-[(3aS,4S,5R,7aS)-5-Hydroxy-7a-methyl-1-oxooctahydro-1H-inden-4-yl]-3-oxopropanoyl-CoA + CoA <=> (3aS,4S,5R,7aS)-5-Hydroxy-7a-methyl-1-oxooctahydro-1H-indene-4-carboxyl-CoA + Acetyl-CoA (R13479, EC 2.3.1.16). Catalysed by acetyl-CoA acyltransferase: MM271_21350.
- 9-Carboxy-6-methyl-3,7-dioxononanoyl-CoA => Acetyl-CoA + 7-Carboxy-4-methyl-5-oxoheptanoyl-CoA. 9-Carboxy-6-methyl-3,7-dioxononanoyl-CoA + CoA <=> 7-Carboxy-4-methyl-5-oxoheptanoyl-CoA + Acetyl-CoA (R13483, EC 2.3.1.16). Catalysed by acetyl-CoA acyltransferase: MM271_21350.
- 3,24-Dioxocholest-4-en-26-oyl-CoA => Propanoyl-CoA + 3-Oxochol-4-en-24-oyl-CoA. 3,24-Dioxocholest-4-en-26-oyl-CoA + CoA <=> 3-Oxochol-4-en-24-oyl-CoA + Propanoyl-CoA (R13467, EC 2.3.1.16). Catalysed by acetyl-CoA acyltransferase: MM271_21350.
- 3,22-Dioxochol-4-en-24-oyl-CoA => Acetyl-CoA + 3-Oxopregnene-20-carboxyl-CoA. 3,22-Dioxochol-4-en-24-oyl-CoA + CoA <=> 3-Oxopregnene-20-carboxyl-CoA + Acetyl-CoA (R13471, EC 2.3.1.16). Catalysed by acetyl-CoA acyltransferase: MM271_21350.
